Isoprenoid biosynthesis in Chlamydiifrater volucris

Genome GCF_902806995.1 (Chlamydiota); 8 of 18 orthologous groups present.

- GpsA, Glycerol-3-phosphate dehydrogenase (COG0240; EC 1.1.1.94): KJA62_RS00110 (WP_213318023.1, 334 aa)
  (1) sn-glycerol 3-phosphate + NAD(+) = dihydroxyacetone phosphate + NADH + H(+). (2) sn-glycerol 3-phosphate + NADP(+) = dihydroxyacetone phosphate + NADPH + H(+)
- Dxr, 1-deoxy-D-xylulose 5-phosphate reductoisomerase (COG0743; EC 1.1.1.267): KJA62_RS02310 (WP_213318422.1, 382 aa)
  2-C-methyl-D-erythritol 4-phosphate + NADP(+) = 1-deoxy-D-xylulose 5-phosphate + NADPH + H(+)
- IspA, Geranylgeranyl pyrophosphate synthase (COG0142; EC 2.5.1.10): KJA62_RS04790 (WP_213318861.1, 297 aa)
  isopentenyl diphosphate + (2E)-geranyl diphosphate = (2E,6E)-farnesyl diphosphate + diphosphate
- IspD, 2-C-methyl-D-erythritol 4-phosphate cytidylyltransferase (COG1211; EC 2.7.7.60): KJA62_RS03850 (WP_213318696.1, 222 aa)
  2-C-methyl-D-erythritol 4-phosphate + CTP + H(+) = 4-CDP-2-C-methyl-D-erythritol + diphosphate
- IspE, 4-diphosphocytidyl-2-C-methyl-D-erythritol 2-phosphate synthase (COG1947; EC 2.7.1.148): KJA62_RS00585 (WP_213318114.1, 283 aa)
  4-CDP-2-C-methyl-D-erythritol + ATP = 4-CDP-2-C-methyl-D-erythritol 2-phosphate + ADP + H(+)
- IspF, 2-C-methyl-D-erythritol 2,4-cyclodiphosphate synthase (COG0245; EC 4.6.1.12): KJA62_RS03695 (WP_213318670.1, 171 aa)
  4-CDP-2-C-methyl-D-erythritol 2-phosphate = 2-C-methyl-D-erythritol 2,4-cyclic diphosphate + CMP
- IspG, 4-hydroxy-3-methylbut-2-enyl diphosphate synthase IspG/GcpE (COG0821; EC 1.17.7.1;EC 1.17.7.3): KJA62_RS02395 (WP_213318436.1, 620 aa)
  (2E)-4-hydroxy-3-methylbut-2-enyl diphosphate + 2 oxidized [2Fe-2S]-[ferredoxin] + H2O = 2-C-methyl-D-erythritol 2,4-cyclic diphosphate + 2 reduced [2Fe-2S]-[ferredoxin] + H(+); (2E)-4-hydroxy-3-methylbut-2-enyl diphosphate + oxidized [flavodoxin] + H2O + 2 H(+) = 2-C-methyl-D-erythritol 2,4-cyclic diphosphate + reduced [flavodoxin]
- IspH, 4-Hydroxy-3-methylbut-2-enyl diphosphate reductase IspH (COG0761; EC 1.17.7.4): KJA62_RS00905 (WP_213318173.1, 316 aa)
  (1) isopentenyl diphosphate + 2 oxidized [2Fe-2S]-[ferredoxin] + H2O = (2E)-4-hydroxy-3-methylbut-2-enyl diphosphate + 2 reduced [2Fe-2S]-[ferredoxin] + 2 H(+). (2) dimethylallyl diphosphate + 2 oxidized [2Fe-2S]-[ferredoxin] + H2O = (2E)-4-hydroxy-3-methylbut-2-enyl diphosphate + 2 reduced [2Fe-2S]-[ferredoxin] + 2 H(+)
Not found in this genome: GlpA (COG0578), DAK1 (COG2376), GldA (COG0371), PksG (COG3425), HMG1 (COG1257), ERG12 (COG1577), ERG8 (COG3890), MVD1 (COG3407), Idi (COG1443), LldD (COG1304)
